Pathway: RNA polymerase - Staphylococcus muscae
KEGG pathway smus03020
Organism: Staphylococcus muscae (Prokaryotes > Bacteria > Bacilli > Staphylococcus)
The steps and any description are KEGG's general ones. This genome's genes are matched to them by orthology.
Only part of this genome's gene assignments is listed here.
Class: Genetic Information Processing > Transcription

Genes:
C7J88_05340: DNA-directed RNA polymerase subunit alpha [K03040; EC 2.7.7.6]
rpoB (C7J88_08160): DNA-directed RNA polymerase subunit beta [K03043; EC 2.7.7.6]
rpoC (C7J88_08165): DNA-directed RNA polymerase subunit beta' [K03046; EC 2.7.7.6]
C7J88_00830: DNA-directed RNA polymerase subunit omega [K03060; EC 2.7.7.6]
